# vcana
Organism: Danio rerio

Receptors in cell-cell communication lists:
cd44b: listed by ConnectomeDB2025; inferred from the human pair; PMID 10950950
itgb1a: listed by ConnectomeDB2025; inferred from the human pair; PMID 11805102
selp: listed by ConnectomeDB2025; inferred from the human pair; PMID 10950950